L-phenylalanine biosynthesis in [Ruminococcus] lactaris ATCC 29176

Class: Amino-acid biosynthesis. Proteins placed by automatic annotation (unreviewed entries).

Sub-pathway: phenylpyruvate from prephenate
Step 1 of 1: prephenate dehydratase (EC 4.2.1.51); chorismate mutase (EC 5.4.99.5). Genes: RUMLAC_01739 (B5CQJ2)
  prephenate + H(+) = 3-phenylpyruvate + CO2 + H2O [RHEA:21648]
  chorismate = prephenate [RHEA:13897]
